Organism: Homo sapiens
Evidence: text mining, prediction, high-throughput screens or automatic expansion of pathway diagrams; not curated as such by hand

Text-mined or predicted regulation:
ESR1 (Estrogen receptor) regulates transcription of [this gene product] [HTRIdb, PAZAR, DoRothEA confidence D; PMID 18414489]
Transcription factors without a cited paper, each regulates transcription of [this gene product]: CEBPA, CTCF, EGR1, FOS, FOXA1, GATA3, HNF4A, PRDM14, TFAP2C, ZNF263 [PAZAR, DoRothEA confidence D]; ETS1 [HOCOMOCO, PAZAR, DoRothEA confidence C]; MITF [ARACNe-GTEx, PAZAR, DoRothEA confidence D]

Intercellular roles and location: intracellular, plasma membrane, transmembrane

Target: PIP4P2
Identifier: Q8N4L2
Protein name: Type 2 phosphatidylinositol 4,5-bisphosphate 4-phosphatase